# Carbapenem biosynthesis - Methylomonas paludis
KEGG pathway mpad00332
Organism: Methylomonas paludis (Prokaryotes > Bacteria > other Gammaproteobacteria > Methylomonas)
Derived from the reference map by orthology, which does not show that the pathway is active here.
Class: Metabolism > Biosynthesis of other secondary metabolites

Reactions:
* L-Glutamate => L-Glutamyl 5-phosphate. ATP + L-Glutamate <=> ADP + L-Glutamyl 5-phosphate (R00239, EC 2.7.2.11). Catalysed by glutamate 5-kinase: KEF85_12690.
* L-Glutamyl 5-phosphate => L-Glutamate 5-semialdehyde. L-Glutamate 5-semialdehyde + Orthophosphate + NADP+ <=> L-Glutamyl 5-phosphate + NADPH + H+ (R03313, EC 1.2.1.41). Catalysed by glutamate-5-semialdehyde dehydrogenase: KEF85_10845, KEF85_15745.
